MapMan bin: Amino acid metabolism > degradation > branched-chain amino acid > leucine
Species: Arabidopsis thaliana
Database: MapMan bin assignment (PLAZA 5.0)
Identifier: 4.2.7.5
Parent bin: Amino acid metabolism > degradation > branched-chain amino acid
Child terms with annotated genes: Amino acid metabolism > degradation > branched-chain amino acid > leucine > methylcrotonoyl-CoA carboxylase heterodimer (2); Amino acid metabolism > degradation > branched-chain amino acid > leucine > hydroxymethylglutaryl-CoA lyase (1); Amino acid metabolism > degradation > branched-chain amino acid > leucine > methylglutaconyl-CoA hydratase (1)

Amino acid metabolism > degradation > branched-chain amino acid > leucine > methylcrotonoyl-CoA carboxylase heterodimer (2):
- MCCA (methylcrotonyl-CoA carboxylase alpha chain)
- MCCB (3-methylcrotonyl-CoA carboxylase)

Amino acid metabolism > degradation > branched-chain amino acid > leucine > hydroxymethylglutaryl-CoA lyase (1):
- AT2G26800 (Aldolase superfamily protein)

Amino acid metabolism > degradation > branched-chain amino acid > leucine > methylglutaconyl-CoA hydratase (1):
AT4G16800
